Organism: Calditerrivibrio nitroreducens DSM 19672, genome GCF_000183405.1 (Deferribacterota); 6 of 37 orthologous groups of one pathway present.

- FlgN, Flagellar biosynthesis/type III secretory pathway chaperone FlgN (COG3418): CALNI_RS01075 (WP_013450349.1, 159 aa)
- MltE, Lytic murein transglycosylase or regulatory protein (may contain LysM/invasin domain), includes type III secretion system proteins IagB/IpgF/YsaH (COG0741): CALNI_RS06870 (WP_013451482.1, 144 aa), CALNI_RS06885 (WP_013451485.1, 206 aa), CALNI_RS10780 (WP_049770115.1, 232 aa), CALNI_RS10900 (WP_013451506.1, 381 aa)
- SctL, Flagellar biosynthesis/Type III secretion system stator protein FliH/YscL/OrgB/HrpE, SctL family (COG1317): CALNI_RS09010 (WP_013451900.1, 256 aa)
- SctN, Flagellar biosynthesis/Type III secretion system ATPase FliI/YscN/InvC/EscN, SctN family (COG1157): CALNI_RS09005 (WP_013451899.1, 434 aa)
- SctQ, Flagellar biosynthesis/Type III secretion system protein FliN/YscQ/SpaO/HrcQ, SctQ family (COG1886): CALNI_RS04670 (WP_148223176.1, 295 aa), CALNI_RS06685 (WP_013451454.1, 94 aa)
- YlqH, Type III secretion system substrate exporter, FlhB-like (COG2257): CALNI_RS07775 (WP_013451660.1, 87 aa)
Not found in this genome: LcrH (COG6021), LcrQ (COG6030), SctA (COG6009), SctB (COG6010), SctD (COG6011), SctE (COG5613), SctF (COG6012), SctG (COG3126), SctI (COG6013), SctJ (COG4669), SctK (COG6014), SctO (COG6015), SctP (COG6016), SctR (COG4790), SctS (COG4794), SctT (COG4791), SctU (COG4792), SctV (COG4789), SctW (COG6017), SycN (COG6023), TyeA (COG6024), YopE (COG6025), YopH (COG5599), YopM (COG4886), YopP (COG6026), YopR (COG6028), YopT (COG6029), YscB (COG6020), YscE (COG6019), YscG (COG6018), YscX (COG6022)

Pathway or system: Type III secretion system.
